Organism: Oryza sativa japonica Nipponbare
Source: RiceCyc 3.0 (computationally predicted pathway/genome database)

Reaction steps:
1. D-erythrose-4-phosphate + NAD+ + H2O => erythronate-4-phosphate + NADH + 2 H+ (EC 1.2.1.72)
   no enzyme is linked to this step in the database
2. erythronate-4-phosphate + NAD+ => 2-oxo-3-hydroxy-4-phosphobutanoate + NADH + H+ (EC 1.1.1.290)
   no enzyme is linked to this step in the database
3. 2-oxo-3-hydroxy-4-phosphobutanoate + L-glutamate => 4-(phosphonooxy)-threonine + α-ketoglutarate (EC 2.6.1.52)
   no enzyme is linked to this step in the database
4. 4-(phosphonooxy)-threonine + NAD+ => NADH + (2S)-2-amino-3-oxo-4-phosphonooxybutanoate (EC 1.1.1.262)
   no enzyme is linked to this step in the database
5. (2S)-2-amino-3-oxo-4-phosphonooxybutanoate + H+ => 1-amino-propan-2-one-3-phosphate + CO2 (spontaneous)
6. pyruvate + D-glyceraldehyde-3-phosphate => 1-deoxy-D-xylulose 5-phosphate + CO2 (EC 2.2.1.7)
   enzyme: 1-Deoxy-D-xylulose-5-phosphate synthase, encoded by LOC_Os07g09190.1 (LOC_OS07G09190.1), LOC_Os05g33840.1 (LOC_OS05G33840.1); located in plastid; evidence: experimental, PMID 17634747
   enzyme: 1-deoxy-D-xylulose-5-phosphate synthase, encoded by LOC_Os06g05100.1 (LOC_OS06G05100.1); located in plastid; evidence: experimental, PMID 17634747
7. 1-deoxy-D-xylulose 5-phosphate + 1-amino-propan-2-one-3-phosphate => pyridoxine-5'-phosphate + phosphate + 2 H2O (EC 2.6.99.2)
   no enzyme is linked to this step in the database
   follows step 5
8. O2 + pyridoxine-5'-phosphate => H2O2 + pyridoxal 5'-phosphate (EC 1.4.3.5)
   enzyme: pyridoxamine-phosphate oxidase, encoded by LOC_Os03g02450.1 (LOC_OS03G02450.1), LOC_Os10g23120.1 (LOC_OS10G23120.1)
   enzyme: pyridoxamine 5-phosphate oxidase family protein, expressed, encoded by LOC_Os02g05500.1 (LOC_OS02G05500.1)

Genes (6): LOC_Os07g09190.1, LOC_Os06g05100.1, LOC_Os05g33840.1, LOC_Os03g02450.1, LOC_Os02g05500.1, LOC_Os10g23120.1

Pathway name: pyridoxal 5'-phosphate biosynthesis

Identifier: PYRIDOXSYN-PWY
Pathway class: Vitamin B6 Biosynthesis
Part of: superpathway of pyridoxal 5'-phosphate biosynthesis and salvage
Expected taxonomic range: Viridiplantae; Fungi; Bacteria
Evidence: computational
